Pathway: ECM-receptor interaction - Alligator mississippiensis (American alligator)
KEGG pathway amj04512
Organism: Alligator mississippiensis (American alligator) (Eukaryotes > Animals > Reptiles > Crocodylia)
The steps and any description are KEGG's general ones. This genome's genes are matched to them by orthology.
Class: Environmental Information Processing > Signaling molecules and interaction

Interactions and regulation (reference wiring, genes placed by orthology)
- Key: -> activation, -| inhibition, => induced expression, =| repressed expression, --- binding, -+- dissociation, ..> indirect effect, -/- lost interaction, ... state change.
- COL1A1 group (COL1A1, COL1A2, COL2A1, COL4A6, COL4A5, COL4A1, COL4A4, COL4A3, COL4A2, COL6A1, COL6A2, COL6A6, COL6A3, COL9A1, COL9A3, COL9A2, 102569986 [COL6A]) -> the complex of ITGB1 + ITGA1
- LAMC1 group (LAMC1, LAMB1, LAMA2, LAMA1, LAMA3, LAMA5, LAMA4, LAMB2, LAMB3, LAMB4, LAMC2, LAMC3, 102565881 [LAMB2]) -> the complex of ITGB1 + ITGA1
- COL1A1 group -> the complex of ITGA2 + ITGB1
- LAMC1 group -> the complex of ITGA2 + ITGB1
- FN1 -> the complex of ITGA8 + ITGB1
- VTN -> the complex of ITGA8 + ITGB1
- TNXB group (TNXB, TNN, TNR, TNC) -> the complex of ITGA8 + ITGB1
- the complex of NPNT + FREM2/FREM1 + FRAS1 -> the complex of ITGA8 + ITGB1
- VTN -> the complex of ITGAV + ITGB3
- FN1 -> the complex of ITGAV + ITGB3
- VWF -> the complex of ITGAV + ITGB3
- SPP1 -> the complex of ITGAV + ITGB3
- IBSP -> the complex of ITGAV + ITGB3
- DMP1 -> the complex of ITGAV + ITGB3
- MEPE -> the complex of ITGAV + ITGB3
- COL1A1 group -> CD44
- CD44 is linked to Hyaluronic acid via Hyaluronic acid
- FN1 -> CD44
- LAMC1 group -> CD44
- COL1A1 group -> SDC1/SDC4
- FN1 -> SDC1/SDC4
- CHAD -> the complex of ITGA2 + ITGB1
- LAMC1 group -> the complex of ITGA3 + ITGB1
- RELN -> the complex of ITGA3 + ITGB1
- THBS1 group (THBS1, THBS4, THBS2, COMP, THBS3) -> the complex of ITGA3 + ITGB1
- COL1A1 group -> the complex of ITGA3 + ITGB1
- TNXB group -> the complex of ITGA9 + ITGB1
- SPP1 -> the complex of ITGA9 + ITGB1
- COL1A1 group -> the complex of ITGA9 + ITGB1
- LAMC1 group -> the complex of ITGA9 + ITGB1
- TNXB group -> the complex of ITGAV + ITGB3
- THBS1 group -> the complex of ITGAV + ITGB3
- VTN -> the complex of ITGA2B + ITGB3
- FN1 -> the complex of ITGA2B + ITGB3
- VWF -> the complex of ITGA2B + ITGB3
- THBS1 group -> the complex of ITGA2B + ITGB3
- THBS1 group -> SDC1/SDC4
- TNXB group -> SDC1/SDC4
- LAMC1 group -> SV2C/SV2B/SV2A
- FN1 -> the complex of ITGA3 + ITGB1
- FN1 -> the complex of ITGA4 + ITGB1
- SPP1 -> the complex of ITGA4 + ITGB1
- COL1A1 group -> the complex of ITGA10 + ITGB1
- COL1A1 group -> the complex of ITGA11 + ITGB1
- FN1 -> the complex of ITGAV + ITGB1
- VTN -> the complex of ITGAV + ITGB5
- IBSP -> the complex of ITGAV + ITGB5
- SPP1 -> the complex of ITGAV + ITGB5
- FN1 -> the complex of ITGB6 + ITGAV
- THBS1 group -> CD36
- VWF -> the complex of GP9 + GP1BB + GP1BA + LRRC15
- FN1 -> the complex of ITGA5 + ITGB1
- LAMC1 group -> the complex of ITGA6 + ITGB1
- SPP1 -> the complex of ITGAV + ITGB1
- VTN -> the complex of ITGAV + ITGB1
- DSPP -> the complex of ITGAV + ITGB1
- TNXB group -> the complex of ITGB6 + ITGAV
- COL1A1 group -> the complex of ITGB8 + ITGAV
- FN1 -> the complex of ITGB8 + ITGAV
- LAMC1 group -> the complex of ITGB8 + ITGAV
- DSPP -> the complex of ITGB6 + ITGAV
- LAMC1 group -> DAG1
- AGRN -> DAG1
- THBS1 group -> CD47
- LAMC1 group -> the complex of ITGA7 + ITGB1
- FN1 -> ITGA4
- VTN -> the complex of ITGB8 + ITGAV
- LAMC1 group -> the complex of ITGB4 + ITGA6
- HMMR is linked to Hyaluronic acid via Hyaluronic acid

Genes
- VWF (102568241): von Willebrand factor [K03900]
- THBS4 (102573791): thrombospondin 4 [K04659]
- THBS2 (102576627): thrombospondin 2 [K04659]
- COMP (106737012): cartilage oligomeric matrix protein [K04659]
- THBS3 (106737441): thrombospondin-3 [K04659]
- LAMC1 (102561098): laminin, gamma 1 [K05635]
- LAMB1 (102568782): laminin, beta 1 [K05636]
- LAMA2 (102565892): laminin, alpha 1/2 [K05637]
- LAMA1 (106736709): laminin, alpha 1/2 [K05637]
- FN1 (102569824): fibronectin 1 [K05717]
- ITGB1 (102575802): integrin subunit beta 1 [K05719]
- COL1A1 (102565404): collagen type I alpha 1 chain [K06236]
- COL1A2 (102568819): collagen type I alpha 2 chain [K06236]
- COL4A6 (102558085): collagen type IV alpha 6 chain [K06237]
- COL4A5 (102558315): collagen type IV alpha 5 chain [K06237]
- COL4A1 (102558707): collagen alpha-1(IV) chain [K06237]
- COL4A4 (102559838): collagen type IV alpha 4 chain [K06237]
- COL4A3 (102577197): collagen type IV alpha 3 chain [K06237]
- COL4A2 (106736939): collagen alpha-2(IV) chain [K06237]
- COL6A1 (102567053): collagen type VI alpha 1 chain [K06238]
- COL6A2 (102567274): collagen type VI alpha 2 chain [K06238]
- 102569986: collagen alpha-6(VI) chain [K06238]
- COL6A6 (102574154): collagen type VI alpha 6 chain [K06238]
- COL6A3 (106736957): collagen type VI alpha 3 chain [K06238]
- LAMA3 (102563156): laminin, alpha 3/5 [K06240]
- LAMA5 (102566563): laminin, alpha 3/5 [K06240]
- LAMA4 (102564492): laminin, alpha 4 [K06241]
- 102565881: laminin, beta 2 [K06243]
- LAMB2 (102567932): laminin, beta 2 [K06243]
- LAMB3 (102568796): laminin, beta 3 [K06244]
- LAMB4 (106736754): laminin, beta 4 [K06245]
- LAMC2 (102577248): laminin, gamma 2 [K06246]
- LAMC3 (102568295): laminin, gamma 3 [K06247]
- CHAD (102573229): chondroadherin [K06248]
- RELN (102576118): reelin [K06249; EC 3.4.21.-]
- SPP1 (102569137): secreted phosphoprotein 1 [K06250]
- VTN (102576642): vitronectin [K06251]
- TNXB (102563388): tenascin-X [K06252]
- TNN (102573675): tenascin N [K06252]
- TNR (106736616): tenascin R [K06252]
- TNC (106736863): tenascin C [K06252]
- IBSP (102565828): integrin binding sialoprotein [K06253]
- AGRN (102562839): agrin [K06254]
- CD44 (102566126): CD44 molecule (Indian blood group) [K06256]
- SDC1 (102572723): syndecan 1 [K06257]
- SV2C (102564921): MFS transporter, VNT family, synaptic vesicle glycoprotein 2 [K06258]
- SV2B (102572060): MFS transporter, VNT family, synaptic vesicle glycoprotein 2 [K06258]
- SV2A (102573723): MFS transporter, VNT family, synaptic vesicle glycoprotein 2 [K06258]
- CD36 (102566038): CD36 molecule [K06259]
- LRRC15 (106738005): platelet glycoprotein V [K06260]
- GP1BA (109280629): glycoprotein Ib platelet alpha subunit [K06261]
- GP1BB (102576626): glycoprotein Ib platelet beta subunit [K06262]
- GP9 (109285090): glycoprotein IX platelet [K06263]
- DAG1 (102560402): dystroglycan 1 [K06265]
- CD47 (102574294): CD47 molecule [K06266]
- HMMR (102562518): hyaluronan mediated motility receptor [K06267]
- ITGA2B (102570562): integrin subunit alpha 2b [K06476]
- ITGA1 (102575277): integrin subunit alpha 1 [K06480]
- ITGA2 (102562789): integrin subunit alpha 2 [K06481]
- ITGA3 (106736741): integrin subunit alpha 3 [K06482]
- ITGA4 (102564142): integrin subunit alpha 4 [K06483]
- ITGA5 (102563393): integrin subunit alpha 5 [K06484]
- ITGA6 (102565962): integrin subunit alpha 6 [K06485]
- ITGAV (102569658): integrin subunit alpha V [K06487]
- ITGB3 (102570288): integrin subunit beta 3 [K06493]
- ITGB4 (102562806): integrin subunit beta 4 [K06525]
- ITGA7 (102571379): integrin subunit alpha 7 [K06583]
- ITGA8 (102574925): integrin subunit alpha 8 [K06584]
- ITGA9 (102575161): integrin subunit alpha 9 [K06585]
- ITGA10 (102572322): integrin alpha-10 [K06586]
- ITGA11 (106736974): integrin subunit alpha 11 [K06587]
- ITGB5 (102563470): integrin subunit beta 5 [K06588]
- ITGB6 (106736963): integrin subunit beta 6 [K06589]
- ITGB8 (102563842): integrin subunit beta 8 [K06591]
- NPNT (102576956): nephronectin [K06824]
- COL9A1 (102558702): collagen type IX alpha [K08131]
- COL9A3 (102570843): collagen type IX alpha [K08131]
- COL9A2 (102575507): collagen type IX alpha [K08131]
- SDC4 (102568890): syndecan 4 [K16338]
- THBS1 (102568233): thrombospondin 1 [K16857]
- COL2A1 (102576638): collagen type II alpha 1 chain [K19719]
- DMP1 (106739175): dentin matrix acidic phosphoprotein 1 [K23328]
- FRAS1 (102561197): extracelluar matrix protein FRAS1 [K23379]
- FREM2 (102566850): FRAS1-related extracelluar matrix protein 1/2 [K23380]
- FREM1 (106737000): FRAS1-related extracelluar matrix protein 1/2 [K23380]
- DSPP (102566454): dentin sialophosphoprotein [K23573]
- MEPE (102566219): matrix extracellular phosphoglycoprotein [K26442]
